MapMan bin: Cellular respiration > oxidative phosphorylation > NADH dehydrogenase complex > module Q (electron output) > component NQO9/TYKY
Species: Triticum dicoccoides
Database: MapMan bin assignment (PLAZA 5.0)
Identifier: 2.4.1.2.4
Parent bin: Cellular respiration > oxidative phosphorylation > NADH dehydrogenase complex > module Q (electron output)

Genes assigned to this bin (2):
- LOC119303319 (NADH-ubiquinone oxidoreductase subunit 8-like)
- LOC119311982 (NADH-ubiquinone oxidoreductase subunit 8-like)
